Pathway: Vitamin B6 metabolism - Saccharolobus shibatae
KEGG pathway sshi00750
Organism: Saccharolobus shibatae (Prokaryotes > Archaea > Thermoproteota > Saccharolobus)
Genes are placed on KEGG's reference pathway by orthology. The organism may not use every step.
Class: Metabolism > Metabolism of cofactors and vitamins

Reactions:
D-Ribose 5-phosphate + D-Glyceraldehyde 3-phosphate + L-Glutamine => Pyridoxal phosphate. D-Ribose 5-phosphate + D-Glyceraldehyde 3-phosphate + L-Glutamine <=> Pyridoxal phosphate + L-Glutamate + 3 H2O + Orthophosphate (R10089, EC 4.3.3.6). Catalysed by pyridoxal 5'-phosphate synthase pdxS subunit: J5U23_02828; pyridoxal 5'-phosphate synthase pdxT subunit: J5U23_02827.
O-Phospho-4-hydroxy-L-threonine => 4-Hydroxy-L-threonine. O-Phospho-4-hydroxy-L-threonine + H2O <=> 4-Hydroxy-L-threonine + Orthophosphate (R05086, EC 4.2.3.1). Catalysed by threonine synthase: J5U23_02594, J5U23_02946.

Modules complete in this genome:
Pyridoxal phosphate biosynthesis, R5P + glyceraldehyde-3P + glutamine => pyridoxal-P (M00916)
